# Protein homeostasis > ubiquitin-proteasome system > ubiquitin-fold protein conjugation > Cullin-based ubiquitylation complexes > CUL4-DDB1 E3 ubiquitin ligase complexes > substrate adaptor activities

Organism: Lactuca sativa
Source: MapMan bin assignment (PLAZA 5.0)

Protein homeostasis > ubiquitin-proteasome system > ubiquitin-fold protein conjugation > Cullin-based ubiquitylation complexes > CUL4-DDB1 E3 ubiquitin ligase complexes > substrate adaptor activities > substrate adaptor (OZS3) (1):
Lsat_1_v5_gn_5_180141

Protein homeostasis > ubiquitin-proteasome system > ubiquitin-fold protein conjugation > Cullin-based ubiquitylation complexes > CUL4-DDB1 E3 ubiquitin ligase complexes > substrate adaptor activities > substrate adaptor (ABD1) (3):
Lsat_1_v5_gn_3_47500 Lsat_1_v5_gn_6_24080 Lsat_1_v5_gn_4_70001

Protein homeostasis > ubiquitin-proteasome system > ubiquitin-fold protein conjugation > Cullin-based ubiquitylation complexes > CUL4-DDB1 E3 ubiquitin ligase complexes > substrate adaptor activities > substrate adaptor (ASG2) (1):
- Lsat_1_v5_gn_1_2220

Protein homeostasis > ubiquitin-proteasome system > ubiquitin-fold protein conjugation > Cullin-based ubiquitylation complexes > CUL4-DDB1 E3 ubiquitin ligase complexes > substrate adaptor activities > COP1-SPA substrate adaptor subcomplex (10):
Lsat_1_v5_gn_3_10081, Lsat_1_v5_gn_6_85840, Lsat_1_v5_gn_4_62980, Lsat_1_v5_gn_5_123420, Lsat_1_v5_gn_7_104161, Lsat_1_v5_gn_5_55560, Lsat_1_v5_gn_5_127880, Lsat_1_v5_gn_3_139181, Lsat_1_v5_gn_9_98081, Lsat_1_v5_gn_7_14480

Identifier: 19.2.2.8.3.4
Parent bin: Protein homeostasis > ubiquitin-proteasome system > ubiquitin-fold protein conjugation > Cullin-based ubiquitylation complexes > CUL4-DDB1 E3 ubiquitin ligase complexes
Child terms with annotated genes: Protein homeostasis > ubiquitin-proteasome system > ubiquitin-fold protein conjugation > Cullin-based ubiquitylation complexes > CUL4-DDB1 E3 ubiquitin ligase complexes > substrate adaptor activities > substrate adaptor (OZS3) (1); Protein homeostasis > ubiquitin-proteasome system > ubiquitin-fold protein conjugation > Cullin-based ubiquitylation complexes > CUL4-DDB1 E3 ubiquitin ligase complexes > substrate adaptor activities > substrate adaptor (ABD1) (3); Protein homeostasis > ubiquitin-proteasome system > ubiquitin-fold protein conjugation > Cullin-based ubiquitylation complexes > CUL4-DDB1 E3 ubiquitin ligase complexes > substrate adaptor activities > substrate adaptor (ASG2) (1); Protein homeostasis > ubiquitin-proteasome system > ubiquitin-fold protein conjugation > Cullin-based ubiquitylation complexes > CUL4-DDB1 E3 ubiquitin ligase complexes > substrate adaptor activities > COP1-SPA substrate adaptor subcomplex (10)
